# Steroid biosynthesis - Methylococcus mesophilus
KEGG pathway mmeo00100
Organism: Methylococcus mesophilus (Prokaryotes > Bacteria > other Gammaproteobacteria > Methylococcus)
Genes are placed on KEGG's reference pathway by orthology. The organism may not use every step.
Class: Metabolism > Lipid metabolism

Reactions
- Obtusifoliol => 4alpha-Methyl-5alpha-ergosta-8,14,24(28)-trien-3beta-ol. Obtusifoliol + 3 [Reduced NADPH---hemoprotein reductase] + 3 Oxygen <=> 4alpha-Methyl-5alpha-ergosta-8,14,24(28)-trien-3beta-ol + Formate + 3 [Oxidized NADPH---hemoprotein reductase] + 4 H2O (R05731, EC 1.14.14.154). Catalysed by sterol 14alpha-demethylase: OOT43_14850.
- Isofucosterol => beta-Sitosterol. Isofucosterol + NADPH + H+ <=> beta-Sitosterol + NADP+ (R07488, EC 1.3.1.-). Catalysed by Delta24-sterol reductase: OOT43_01120.
- 24-Methylenecholesterol => Campesterol. 24-Methylenecholesterol + NADPH + H+ <=> Campesterol + NADP+ (R07493, EC 1.3.1.-). Catalysed by Delta24-sterol reductase: OOT43_01120.
- Squalene => (S)-2,3-Epoxysqualene. Squalene + Oxygen + [Reduced NADPH---hemoprotein reductase] <=> (S)-2,3-Epoxysqualene + [Oxidized NADPH---hemoprotein reductase] + H2O (R02874, EC 1.14.14.17). Catalysed by squalene monooxygenase: OOT43_13970.
- Lanosterol => 4,4-Dimethyl-5alpha-cholesta-8,14,24-trien-3beta-ol. Lanosterol + 3 [Reduced NADPH---hemoprotein reductase] + 3 Oxygen <=> 4,4-Dimethyl-5alpha-cholesta-8,14,24-trien-3beta-ol + Formate + 3 [Oxidized NADPH---hemoprotein reductase] + 4 H2O (R05640, EC 1.14.14.154). Catalysed by sterol 14alpha-demethylase: OOT43_14850.
- Zymosterol <=> 5alpha-Cholest-8-en-3beta-ol. Zymosterol + NADPH + H+ <=> 5alpha-Cholest-8-en-3beta-ol + NADP+ (R07498, EC 1.3.1.72). Catalysed by Delta24-sterol reductase: OOT43_01120.
- 24-Methylenecholesterol => 24-epi-Campesterol. 24-Methylenecholesterol + NADPH + H+ <=> 24-epi-Campesterol + NADP+ (R11096, EC 1.3.1.-). Catalysed by Delta24-sterol reductase: OOT43_01120.
- Lanosterol <=> 24,25-Dihydrolanosterol. Lanosterol + NADPH + H+ <=> 24,25-Dihydrolanosterol + NADP+ (R03689, EC 1.3.1.72). Catalysed by Delta24-sterol reductase: OOT43_01120.
- Lanosterol => 4,4-Dimethyl-5alpha-cholesta-8,14,24-trien-3beta-ol. Lanosterol + 6 Reduced ferredoxin + 6 H+ + 3 Oxygen <=> 4,4-Dimethyl-5alpha-cholesta-8,14,24-trien-3beta-ol + Formate + 6 Oxidized ferredoxin + 4 H2O (R12323, EC 1.14.15.36). Catalysed by sterol 14alpha-demethylase: OOT43_14850.
- 14-Demethyllanosterol <=> 4,4-Dimethyl-5alpha-cholesta-8-en-3beta-ol. 14-Demethyllanosterol + NADPH + H+ <=> 4,4-Dimethyl-5alpha-cholesta-8-en-3beta-ol + NADP+ (R07499, EC 1.3.1.72). Catalysed by Delta24-sterol reductase: OOT43_01120.
- 7-Dehydrodesmosterol <=> 7-Dehydrocholesterol. 7-Dehydrodesmosterol + NADPH + H+ <=> 7-Dehydrocholesterol + NADP+ (R07507, EC 1.3.1.72). Catalysed by Delta24-sterol reductase: OOT43_01120.
- Lathosterol <=> 5alpha-Cholesta-7,24-dien-3beta-ol. Lathosterol + NADP+ <=> 5alpha-Cholesta-7,24-dien-3beta-ol + NADPH + H+ (R05703, EC 1.3.1.72). Catalysed by Delta24-sterol reductase: OOT43_01120.
- Cholesterol <=> Desmosterol. Cholesterol + NADP+ <=> Desmosterol + H+ + NADPH (R01457, EC 1.3.1.72). Catalysed by Delta24-sterol reductase: OOT43_01120.
